Organism: Dorea longicatena. Proteins placed by automatic annotation (unreviewed entries).

Sub-pathway: 2-hydroxy-3-oxobutyl phosphate from D-ribulose 5-phosphate
Step 1 of 1: 3,4-dihydroxy-2-butanone-4-phosphate synthase (EC 4.1.99.12); GTP cyclohydrolase II (EC 3.5.4.25). Genes: ribBA (DW265_03440, A0A414T0U8)
  D-ribulose 5-phosphate = (2S)-2-hydroxy-3-oxobutyl phosphate + formate + H(+) [RHEA:18457]
  GTP + 4 H2O = 2,5-diamino-6-hydroxy-4-(5-phosphoribosylamino)-pyrimidine + formate + 2 phosphate + 3 H(+) [RHEA:23704]

Sub-pathway: 5-amino-6-(D-ribitylamino)uracil from GTP
Step 2 of 4: diaminohydroxyphosphoribosylaminopyrimidine deaminase (EC 3.5.4.26); 5-amino-6-(5-phosphoribosylamino)uracil reductase (EC 1.1.1.193). Genes: ribD (DW265_03450, A0A414T0U4)
  2,5-diamino-6-hydroxy-4-(5-phosphoribosylamino)-pyrimidine + H2O + H(+) = 5-amino-6-(5-phospho-D-ribosylamino)uracil + NH4(+) [RHEA:21868]
  5-amino-6-(5-phospho-D-ribitylamino)uracil + NADP(+) = 5-amino-6-(5-phospho-D-ribosylamino)uracil + NADPH + H(+) [RHEA:17845]

Sub-pathway: riboflavin from 2-hydroxy-3-oxobutyl phosphate and 5-amino-6-(D-ribitylamino)uracil
Step 1 of 2: 6,7-dimethyl-8-ribityllumazine synthase (EC 2.5.1.78). Genes: ribH (DW265_03435, A0A173VGL0)
  (2S)-2-hydroxy-3-oxobutyl phosphate + 5-amino-6-(D-ribitylamino)uracil = 6,7-dimethyl-8-(1-D-ribityl)lumazine + phosphate + 2 H2O + H(+) [RHEA:26152]

Pathway: riboflavin biosynthesis (cofactor biosynthesis) in Dorea longicatena.
